MapMan bin: Coenzyme metabolism > tetrapyrrole biosynthesis > uroporphyrinogen III formation > porphobilinogen deaminase
Species: Marchantia polymorpha
Database: MapMan bin assignment (MapMan store resource 538)
Identifier: 7.12.2.2
Parent bin: Coenzyme metabolism > tetrapyrrole biosynthesis > uroporphyrinogen III formation

Genes assigned to this bin (1):
- mapoly0015s0060
